Organism: Marchantia polymorpha
Source: MapMan bin assignment (PLAZA 5.0)

Genes assigned to this bin (1):
- Mapoly0133s0002

MapMan bin: RNA processing > pre-mRNA splicing > spliceosome-associated non-snRNP MOS4-associated complex (MAC) > associated components > component SKIP/MAC6
Identifier: 16.2.5.2.2
Parent bin: RNA processing > pre-mRNA splicing > spliceosome-associated non-snRNP MOS4-associated complex (MAC) > associated components
